A KEGG organism pathway
Organism: Alexandromys fortis (reed vole) (Eukaryotes > Animals > Mammals > Rodents)
Derived from the reference map by orthology, which does not show that the pathway is active here.

Interactions and regulation (reference wiring, genes placed by orthology):
  Key: -> activation, -| inhibition, => induced expression, =| repressed expression, --- binding, -+- dissociation, ..> indirect effect, -/- lost interaction, ... state change.
  126499991 [TLR9] -> Myd88/126496436 [MYD88]
  Tlr2/Tlr4 -> Myd88/126496436 [MYD88]
  Hgf -> Met
  Itgal/Itgb2/126513667 [ITGB2] --- Icam1
  Cd40lg --- Cd40

Genes:
  Tnf (126494877): tumor necrosis factor [K03156]
  Cd40 (126507111): tumor necrosis factor receptor superfamily member 5 [K03160]
  Cd40lg (126512121): CD40 ligand [K03161]
  Il1b (126496850): interleukin-1 beta [K04519]
  Lrp1 (126514796): prolow-density lipoprotein receptor-related protein 1 [K04550]
  Thbs3 (126486503): thrombospondin-3 isoform X1 [K04659]
  Comp (126491810): cartilage oligomeric matrix protein isoform X1 [K04659]
  Thbs2 (126497828): thrombospondin-2 [K04659]
  Thbs4 (126508580): thrombospondin-4 [K04659]
  Ifng (126515663): interferon gamma [K04687]
  126496436: myeloid differentiation primary response protein MyD88 [K04729]
  Myd88 (126501081): myeloid differentiation primary response protein MyD88 [K04729]
  Met (126503908): hepatocyte growth factor receptor [K05099; EC 2.7.10.1]
  Il6 (126491159): interleukin-6 [K05405]
  Il12a (126504946): interleukin-12 subunit alpha [K05406]
  Csf3 (126510365): granulocyte colony-stimulating factor [K05423]
  Il10 (126505054): interleukin-10 [K05443]
  Hgf (126500116): hepatocyte growth factor isoform X1 [K05460]
  Il18 (126509990): interleukin-18 [K05482]
  Itgal (126515909): integrin alpha-L [K05718]
  Sdc1 (126501302): syndecan-1 [K06257]
  Cd36 (126500132): platelet glycoprotein 4 [K06259]
  Itgb2 (126502148): integrin beta-2 [K06464]
  126513667: integrin beta-2-like protein [K06464]
  Pecam1 (126514981): platelet/endothelial cell adhesion molecule [K06471]
  Icam1 (126490552): intercellular adhesion molecule 1 [K06490]
  Sele (126511311): selectin, endothelial cell [K06494]
  Selp (126511335): selectin, platelet [K06496]
  Cd81 (126498127): CD81 antigen [K06508]
  Vcam1 (126506198): vascular cell adhesion molecule 1 [K06527]
  126493232: killer cell lectin-like receptor subfamily B member 1F [K06543]
  Ackr1 (126502159): atypical chemokine receptor 1 [K06574]
  126513259: glycophorin A [K06575]
  Gypc (126497102): glycophorin C [K06576]
  Klrk1 (126493254): killer cell lectin-like receptor subfamily K member 1 [K06728]
  Tlr2 (126511616): toll-like receptor 2 [K10159]
  Tlr4 (126507954): toll-like receptor 4 [K10160]
  126499991: toll-like receptor 9 [K10161]
  126493857: T cell receptor alpha chain V region [K10784]
  Tgfb1 (126494578): transforming growth factor beta-1 proprotein [K13375]
  Tgfb2 (126505361): transforming growth factor beta-2 proprotein isoform X1 [K13376]
  Tgfb3 (126507732): transforming growth factor beta-3 proprotein [K13377]
  126492357: C-C motif chemokine 2-like isoform X1 [K14624]
  126492360: C-C motif chemokine 12-like [K14624]
  Thbs1 (126496529): thrombospondin-1 [K16857]
  126494917: killer cell lectin-like receptor 2 [K23459]

Name of this pathway: Malaria - Alexandromys fortis (reed vole)
KEGG pathway mfot05144
Class: Human Diseases > Infectious disease: parasitic
